Lipid metabolism > lipid degradation > glycerol metabolism > FAD-dependent glycerol-3-phosphate dehydrogenase
Phyllostachys edulis, MapMan bin assignment (PLAZA 5.0)

Identifier: 5.7.4.4
Parent bin: Lipid metabolism > lipid degradation > glycerol metabolism

Genes assigned to this bin (1):
- PH02Gene29222
